Coenzyme A biosynthesis in Thermococcus celer Vu 13 = JCM 8558

Class: Cofactor biosynthesis. Proteins placed by automatic annotation (unreviewed entries).

Sub-pathway: CoA from (R)-pantothenate
Step 3 of 5: phosphopantothenoylcysteine decarboxylase (EC 4.1.1.36); phosphopantothenate--cysteine ligase (CTP) (EC 6.3.2.5). Genes: coaBC (A3L02_05180, A0A218P249)
  N-[(R)-4-phosphopantothenoyl]-L-cysteine + H(+) = (R)-4'-phosphopantetheine + CO2 [RHEA:16793]
  (R)-4'-phosphopantothenate + L-cysteine + CTP = N-[(R)-4-phosphopantothenoyl]-L-cysteine + CMP + diphosphate + H(+) [RHEA:19397]

Not placed at a step:
Member: 3-methyl-2-oxobutanoate hydroxymethyltransferase (EC 2.1.2.11). Genes: panB (A3L02_03765, A0A218P1F2)
  (6R)-5,10-methylene-5,6,7,8-tetrahydrofolate + 3-methyl-2-oxobutanoate + H2O = 2-dehydropantoate + (6S)-5,6,7,8-tetrahydrofolate [RHEA:11824]
Member: aspartate 1-decarboxylase (EC 4.1.1.11). Genes: mfnA (A3L02_07045, A0A218P321)
  L-aspartate + H(+) = beta-alanine + CO2 [RHEA:19497]
Member: 4-phosphopantoate--beta-alanine ligase (EC 6.3.2.36). Genes: A3L02_04320 (A0A218P1P4)
  (R)-4-phosphopantoate + beta-alanine + ATP = (R)-4'-phosphopantothenate + AMP + diphosphate + H(+) [RHEA:27930]
Member: pantoate kinase (EC 2.7.1.169). Genes: A3L02_06360 (A0A218P2R7)
  (R)-pantoate + ATP = (R)-4-phosphopantoate + ADP + H(+) [RHEA:28246]
Member: GTP-dependent dephospho-CoA kinase (EC 2.7.1.237). Genes: A3L02_01610 (A0A218P095)
  3'-dephospho-CoA + GTP = GDP + CoA + H(+) [RHEA:61156]
Member: 2-dehydropantoate 2-reductase (EC 1.1.1.169). Genes: A3L02_06860 (A0A218P2Z1)
  (R)-pantoate + NAD(+) = 2-dehydropantoate + NADH + H(+) [RHEA:61292]
  (R)-pantoate + NADP(+) = 2-dehydropantoate + NADPH + H(+) [RHEA:16233]
